Organism: Pedococcus bigeumensis. Proteins placed by automatic annotation (unreviewed entries).

Sub-pathway: D-glyceraldehyde 3-phosphate and beta-D-fructose 6-phosphate from D-ribose 5-phosphate and D-xylulose 5-phosphate (non-oxidative stage)
Step 2 of 3: transaldolase (EC 2.2.1.2). Genes: tal (EAH86_05540, A0A502D1W4)
  D-sedoheptulose 7-phosphate + D-glyceraldehyde 3-phosphate = D-erythrose 4-phosphate + beta-D-fructose 6-phosphate [RHEA:17053]

Sub-pathway: D-ribulose 5-phosphate from D-glucose 6-phosphate (oxidative stage)
Step 1 of 3: glucose-6-phosphate dehydrogenase (NADP(+)) (EC 1.1.1.49); glucose-6-phosphate dehydrogenase [NAD(P)(+)] (EC 1.1.1.363). Genes: zwf (EAH86_05530, A0A502CZ29)
  D-glucose 6-phosphate + NADP(+) = 6-phospho-D-glucono-1,5-lactone + NADPH + H(+) [RHEA:15841]
Step 2 of 3: 6-phosphogluconolactonase (EC 3.1.1.31). Genes: pgl (EAH86_05520, A0A502CZD8)
  6-phospho-D-glucono-1,5-lactone + H2O = 6-phospho-D-gluconate + H(+) [RHEA:12556]

Pathway: pentose phosphate pathway (carbohydrate degradation) in Pedococcus bigeumensis.
